Organism: Pacificibacter maritimus. Proteins placed by automatic annotation (unreviewed entries).

Member: thymidylate synthase (EC 2.1.1.45). Genes: thyA (EDD53_0105, A0A3N4UK79)
  dUMP + (6R)-5,10-methylene-5,6,7,8-tetrahydrofolate = 7,8-dihydrofolate + dTMP [RHEA:12104]

Pathway: dTTP biosynthesis (pyrimidine metabolism) in Pacificibacter maritimus.
